Terpenoid backbone biosynthesis in Methanocella conradii HZ254
Subsystem of KBase model GCF_000251105.1, a genome-scale metabolic model of Methanocella conradii HZ254. It holds 10 reactions and 4 genes.
The model file names no subsystems; reactions are grouped by the subsystem or pathway that their identifiers have in BiGG, VMH, KEGG or MetaCyc, so a group may be only a fragment of its pathway.

1. (R)-Mevalonate:NADP+ oxidoreductase (CoA acylating), EC 1.1.1.34
   2 NADPH + 2 H+ + HMG-CoA → 2 NADP + CoA + Mevalonic acid  (cytosol)
   KEGG R02082

2. ATP:(R)-mevalonate 5-phosphotransferase, EC 2.7.1.36
   ATP + Mevalonic acid ⇌ ADP + H+ + 5-phosphomevalonate  (cytosol)
   Genes: MTC_RS11405
   KEGG R02245

3. ATP:(R)-5-phosphomevalonate phosphotransferase, EC 2.7.4.2
   ATP + H+ + 5-phosphomevalonate → ADP + 5-diphosphomevalonate  (cytosol)
   KEGG R03245

4. ATP:(R)-5-diphosphomevalonate carboxy-lyase (adding ATP; isopentenyl-diphosphate-forming), EC 4.1.1.33
   ATP + 5-diphosphomevalonate → ADP + Phosphate + CO2 + Isopentenyldiphosphate  (cytosol)
   KEGG R01121

5. trans,trans-Farnesyl-diphosphate:isopentenyl-diphosphate farnesyltranstransferase, EC 2.5.1.29
   Isopentenyldiphosphate + Farnesyldiphosphate → PPi + H+ + Geranylgeranyl diphosphate  (cytosol)
   Genes: MTC_RS04400
   KEGG R02061

6. Isopentenyl-diphosphate delta3-delta2-isomerase, EC 5.3.3.2
   Isopentenyldiphosphate ⇌ DMAPP  (cytosol)
   Genes: fni [MTC_RS11415]
   KEGG R01123

7. Dimethylallyl-diphosphate:isopentenyl-diphosphate, EC 2.5.1.1
   Isopentenyldiphosphate + DMAPP → PPi + H+ + Geranyldiphosphate  (cytosol)
   Genes: MTC_RS04400
   KEGG R01658

8. Geranyl-diphosphate:isopentenyl-diphosphate geranyltrans-transferase, EC 2.5.1.10
   Isopentenyldiphosphate + Geranyldiphosphate → PPi + H+ + Farnesyldiphosphate  (cytosol)
   Genes: MTC_RS04400
   KEGG R02003

9. Undecaprenyl diphosphate synthase, EC 2.5.1.31
   8 Isopentenyldiphosphate + Farnesyldiphosphate ⇌ 8 PPi + 8 H+ + Bactoprenyl diphosphate  (cytosol)
   Genes: MTC_RS02375

10. (2E,6E)-farnesyl-diphosphate:isopentenyl-diphosphate farnesyltranstransferase (adding 3 isopentenyl units), EC 2.5.1.83
   3 Isopentenyldiphosphate + Farnesyldiphosphate → 3 PPi + 3 H+ + all-trans-Hexaprenyl diphosphate  (cytosol)
   KEGG R09245

Genes: MTC_RS04400, fni, MTC_RS11405, MTC_RS02375